(+)-camphor biosynthesis

Organism: Musa acuminata
Source: BananaCyc enzyme list, placed on PMN pathways by enzyme name (computationally predicted pathway/genome database)

Steps:
1. geranyl diphosphate => (+)-bornyl-diphosphate (EC 5.5.1.8; GERANYL-DIPHOSPHATE-CYCLASE-RXN)
   no enzyme is linked to this step in the database
2. (+)-bornyl-diphosphate + H2O => (+)-borneol + diphosphate (EC 3.1.3; RXN-13046)
   no enzyme is linked to this step in the database
3. (+)-borneol + NAD+ => (+)-camphor + NADH + H+ (EC 1.1.1.198; +-BORNEOL-DEHYDROGENASE-RXN)
   enzyme: (+)-borneol dehydrogenase, encoded by MA10_G15830, MA02_G02860

Genes (2): MA10_G15830, MA02_G02860

Identifier: PWY-6990
Synonyms: (R)-camphor biosynthesis
Pathway class: Camphor Biosynthesis
Linked pathways: geranyl diphosphate -> geranyl diphosphate biosynthesis
Evidence in the reference record: computational

Summary (from the reference record of this pathway):
Camphor is a bicyclic monoterpene with a characteristic pungent odor and taste. Two enantiomers occur naturally - (+)-camphor, which is produced by several trees, including the camphor tree (Cinnamomum camphora), and (-)-camphor, which is found in essential oils of several plants (see (-)-camphor biosynthesis). (+)-camphor is one of the major components of the volatile oil of sage (Salvia officinalis), where it appears to function as a phytotoxin inhibiting the growth of competing grasses. Immature sage leaves synthesize and accumulate camphor most rapidly, and the camphor content of the leaves increases as they expand [PMID 16661761]. The first proposal for a pathway for (+)-camphor biosynthesis suggested that neryl diphosphate was converted to (+)-borneol, which was then dehydrogenated to camphor [PMID 10906]. Subsequent studies showed that a cyclic pyrophosphate intermediate was involved [PMID 921300] and that the preferred precursor was geranyl diphosphate, rather than neryl diphosphate [PMID 42356], leading to the pathway described here. The first pathway enzyme to be partially purifed and characterized was (+)-borneol dehydrogenase, which catalyzes the last step in the pathway [PMID 677891]. This was followed by a partial purification of (+)-bornyl-diphosphate diphosphatase [PMID 42357] and (+)-bornyl diphosphate synthase [PMID 42356, 9614092].
